# Cytoskeleton organisation > microtubular network > alpha-beta-Tubulin heterodimer > component alpha-Tubulin

Organism: Cardamine hirsuta
Source: MapMan bin assignment (PLAZA 5.0)

Genes assigned to this bin (5):
CARHR040120, CARHR055410, CARHR095140, CARHR193110, CARHR193130

Identifier: 20.1.1.1
Parent bin: Cytoskeleton organisation > microtubular network > alpha-beta-Tubulin heterodimer
